Transport, periplasmatic in Bacteroides intestinalis 341 DSM 17393 (part 5 of 5)
Subsystem of AGORA2 Bacteroides intestinalis 341 DSM 17393, a genome-scale metabolic model of Bacteroides intestinalis 341 DSM 17393, version 2.01. It holds 849 reactions.

reaction | equation | compartment | EC | gene rule | PMID
R_8OH_WARF_GLCtex: R-8-Hydroxywarfarin Glucuronate diffusion extracellular to periplasm | R-8-Hydroxywarfarin Glucuronate [extracellular space] <=> R-8-Hydroxywarfarin Glucuronate [periplasm] | several | - | - | -
R_8OH_WARF_GLCt2pp: Glucuronate transport in via proton symport R-8-Hydroxywarfarin Glucuronate, periplasmatic | R-8-Hydroxywarfarin Glucuronate [periplasm] + proton [periplasm] => R-8-Hydroxywarfarin Glucuronate [cytosol] + proton [cytosol] | several | - | - | -
R_8OH_WARFtepp: beta-glucuronidase reaction product export R-8-Hydroxywarfarin, periplasmatic | R-8-Hydroxywarfarin [cytosol] => R-8-Hydroxywarfarin [periplasm] | several | - | - | -
R_8OH_WARFtex: R-8-Hydroxywarfarin diffusion extracellular to periplasm | R-8-Hydroxywarfarin [extracellular space] <=> R-8-Hydroxywarfarin [periplasm] | several | - | - | -
SB_611855tepp: beta-glucuronidase reaction product export Sb-611855 (Intermediate Of M3), periplasmatic | Sb-611855 (Intermediate Of M3) [cytosol] => Sb-611855 (Intermediate Of M3) [periplasm] | several | - | - | -
SB_611855tex: Sb-611855 (Intermediate Of M3) diffusion extracellular to periplasm | Sb-611855 (Intermediate Of M3) [extracellular space] <=> Sb-611855 (Intermediate Of M3) [periplasm] | several | - | - | -
SB_Ytepp: beta-glucuronidase reaction product export Sb_Y (Intermediate Of M4), periplasmatic | Sb_Y (Intermediate Of M4) [cytosol] => Sb_Y (Intermediate Of M4) [periplasm] | several | - | - | -
SB_Ytex: Sb_Y (Intermediate Of M4) diffusion extracellular to periplasm | Sb_Y (Intermediate Of M4) [extracellular space] <=> Sb_Y (Intermediate Of M4) [periplasm] | several | - | - | -
SCH_488128tex: SCH 488128 diffusion extracellular to periplasm | SCH 488128 [extracellular space] <=> SCH 488128 [periplasm] | several | - | - | -
SCH_488128t2pp: Glucuronate transport in via proton symport SCH 488128, periplasmatic | proton [periplasm] + SCH 488128 [periplasm] => proton [cytosol] + SCH 488128 [cytosol] | several | - | - | -
SCH_57871_GLCtex: SCH 57871 Glucuronide diffusion extracellular to periplasm | SCH 57871 Glucuronide [extracellular space] <=> SCH 57871 Glucuronide [periplasm] | several | - | - | -
SCH_57871_GLCt2pp: Glucuronate transport in via proton symport SCH 57871 Glucuronide, periplasmatic | proton [periplasm] + SCH 57871 Glucuronide [periplasm] => proton [cytosol] + SCH 57871 Glucuronide [cytosol] | several | - | - | -
SCH_57871tepp: beta-glucuronidase reaction product export SCH 57871, periplasmatic | SCH 57871 [cytosol] => SCH 57871 [periplasm] | several | - | - | -
SCH_57871tex: SCH 57871 diffusion extracellular to periplasm | SCH 57871 [extracellular space] <=> SCH 57871 [periplasm] | several | - | - | -
SFND_1689_GLCtex: Nw 1689 Acyl Glucuronide diffusion extracellular to periplasm | Nw 1689 Acyl Glucuronide [extracellular space] <=> Nw 1689 Acyl Glucuronide [periplasm] | several | - | - | -
SFND_1689_GLCt2pp: Glucuronate transport in via proton symport Nw 1689 Acyl Glucuronide, periplasmatic | proton [periplasm] + Nw 1689 Acyl Glucuronide [periplasm] => proton [cytosol] + Nw 1689 Acyl Glucuronide [cytosol] | several | - | - | -
SFND_1689tepp: beta-glucuronidase reaction product export Nw 1689 (N-Dealkylated Safinamide), periplasmatic | Nw 1689 (N-Dealkylated Safinamide) [cytosol] => Nw 1689 (N-Dealkylated Safinamide) [periplasm] | several | - | - | -
SFND_1689tex: Nw 1689 (N-Dealkylated Safinamide) diffusion extracellular to periplasm | Nw 1689 (N-Dealkylated Safinamide) [extracellular space] <=> Nw 1689 (N-Dealkylated Safinamide) [periplasm] | several | - | - | -
SFTZ_GLCtex: Sulfathiazole Glucuronide diffusion extracellular to periplasm | Sulfathiazole Glucuronide [extracellular space] <=> Sulfathiazole Glucuronide [periplasm] | several | - | - | -
SFTZ_GLCt2pp: Glucuronate transport in via proton symport Sulfathiazole Glucuronide, periplasmatic | proton [periplasm] + Sulfathiazole Glucuronide [periplasm] => proton [cytosol] + Sulfathiazole Glucuronide [cytosol] | several | - | - | -
SFTZtepp: beta-glucuronidase reaction product export Sulfathiazole, periplasmatic | Sulfathiazole [cytosol] => Sulfathiazole [periplasm] | several | - | - | -
SFTZtex: Sulfathiazole diffusion extracellular to periplasm | Sulfathiazole [extracellular space] <=> Sulfathiazole [periplasm] | several | - | - | -
SHEMEtex: Siroheme diffusion extracellular to periplasm | Siroheme [extracellular space] <=> Siroheme [periplasm] | several | - | - | -
SHEMEabcpp: Siroheme transport via ABC system, periplasmatic | ATP [cytosol] + Water [cytosol] + Siroheme [periplasm] => ADP [cytosol] + proton [cytosol] + hydrogenphosphate [cytosol] + Siroheme [cytosol] | several | - | - | -
SIMVGLUCtex: simvastatin-acyl-glucuronide diffusion extracellular to periplasm | simvastatin-acyl-glucuronide [extracellular space] <=> simvastatin-acyl-glucuronide [periplasm] | several | - | - | -
SIMVGLUCt2pp: Glucuronate transport in via proton symport simvastatin-acyl-glucuronide, periplasmatic | proton [periplasm] + simvastatin-acyl-glucuronide [periplasm] => proton [cytosol] + simvastatin-acyl-glucuronide [cytosol] | several | - | - | -
SMAP_GLCtex: 2-Sulfamoylacetylphenol Glucuronide diffusion extracellular to periplasm | 2-Sulfamoylacetylphenol Glucuronide [extracellular space] <=> 2-Sulfamoylacetylphenol Glucuronide [periplasm] | several | - | - | -
SMAP_GLCt2pp: Glucuronate transport in via proton symport 2-Sulfamoylacetylphenol Glucuronide, periplasmatic | proton [periplasm] + 2-Sulfamoylacetylphenol Glucuronide [periplasm] => proton [cytosol] + 2-Sulfamoylacetylphenol Glucuronide [cytosol] | several | - | - | -
SMAPtepp: beta-glucuronidase reaction product export 2-Sulfamoylacetylphenol, periplasmatic | 2-Sulfamoylacetylphenol [cytosol] => 2-Sulfamoylacetylphenol [periplasm] | several | - | - | -
SMAPtex: 2-Sulfamoylacetylphenol diffusion extracellular to periplasm | 2-Sulfamoylacetylphenol [extracellular space] <=> 2-Sulfamoylacetylphenol [periplasm] | several | - | - | -
SMVACIDtepp: beta-glucuronidase reaction product export simvastatin dihydroxy acid form, periplasmatic | simvastatin dihydroxy acid form [cytosol] => simvastatin dihydroxy acid form [periplasm] | several | - | - | -
SMVACIDtex: simvastatin dihydroxy acid form diffusion extracellular to periplasm | simvastatin dihydroxy acid form [extracellular space] <=> simvastatin dihydroxy acid form [periplasm] | several | - | - | -
SN38Gtex: SN38 glucuronide diffusion extracellular to periplasm | SN38 glucuronide [extracellular space] <=> SN38 glucuronide [periplasm] | several | - | - | -
SN38Gt2pp: Glucuronate transport in via proton symport SN38 glucuronide, periplasmatic | proton [periplasm] + SN38 glucuronide [periplasm] => proton [cytosol] + SN38 glucuronide [cytosol] | several | - | - | -
SN38tepp: beta-glucuronidase reaction product export SN-38 (active metabolite of irinotecan), periplasmatic | SN-38 [cytosol] => SN-38 [periplasm] | several | - | - | -
SN38tex: SN-38 diffusion extracellular to periplasm | SN-38 [extracellular space] <=> SN-38 [periplasm] | several | - | - | -
SO4tex: sulfate diffusion extracellular to periplasm | sulfate [extracellular space] <=> sulfate [periplasm] | several | - | - | -
SO4t2pp: sulfate transport in via proton symport, periplasmatic | proton [periplasm] + sulfate [periplasm] <=> proton [cytosol] + sulfate [cytosol] | several | - | - | -
SPMDtex: Spermidine diffusion extracellular to periplasm | Spermidine [extracellular space] <=> Spermidine [periplasm] | several | - | - | -
SPMDabcpp: spermidine transport via ABC system, periplasmatic | ATP [cytosol] + Water [cytosol] + Spermidine [periplasm] => ADP [cytosol] + proton [cytosol] + hydrogenphosphate [cytosol] + Spermidine [cytosol] | several | 3.6.3.31 | - | -
SPZ_GLCtex: Sulfinpyrazone Glucuronide diffusion extracellular to periplasm | Sulfinpyrazone Glucuronide [extracellular space] <=> Sulfinpyrazone Glucuronide [periplasm] | several | - | - | -
SPZ_GLCt2pp: Glucuronate transport in via proton symport Sulfinpyrazone Glucuronide, periplasmatic | proton [periplasm] + Sulfinpyrazone Glucuronide [periplasm] => proton [cytosol] + Sulfinpyrazone Glucuronide [cytosol] | several | - | - | -
SPZ_SFN_GLCtex: Sulfinpyrazone Sulfone Glucuronide diffusion extracellular to periplasm | Sulfinpyrazone Sulfone Glucuronide [extracellular space] <=> Sulfinpyrazone Sulfone Glucuronide [periplasm] | several | - | - | -
SPZ_SFN_GLCt2pp: Glucuronate transport in via proton symport Sulfinpyrazone Sulfone Glucuronide, periplasmatic | proton [periplasm] + Sulfinpyrazone Sulfone Glucuronide [periplasm] => proton [cytosol] + Sulfinpyrazone Sulfone Glucuronide [cytosol] | several | - | - | -
SPZ_SFNtepp: beta-glucuronidase reaction product export Sulfinpyrazone Sulfone, periplasmatic | Sulfinpyrazone Sulfone [cytosol] => Sulfinpyrazone Sulfone [periplasm] | several | - | - | -
SPZ_SFNtex: Sulfinpyrazone Sulfone diffusion extracellular to periplasm | Sulfinpyrazone Sulfone [extracellular space] <=> Sulfinpyrazone Sulfone [periplasm] | several | - | - | -
SPZtepp: beta-glucuronidase reaction product export Sulfinpyrazone, periplasmatic | Sulfinpyrazone [cytosol] => Sulfinpyrazone [periplasm] | several | - | - | -
SPZtex: Sulfinpyrazone diffusion extracellular to periplasm | Sulfinpyrazone [extracellular space] <=> Sulfinpyrazone [periplasm] | several | - | - | -
SRVtex: Sorivudine diffusion extracellular to periplasm | Sorivudine [extracellular space] <=> Sorivudine [periplasm] | several | - | - | -
SRVt2pp: Sorivudine transport in via proton symport, periplasmatic | proton [periplasm] + Sorivudine [periplasm] => proton [cytosol] + Sorivudine [cytosol] | several | - | - | -
STG_M3tex: Sitagliptin M3 (Ether Glucuronide Conjugate Of A Hydroxylated Derivative) diffusion extracellular to periplasm | Sitagliptin M3 (Ether Glucuronide Conjugate Of A Hydroxylated Derivative) [extracellular space] <=> Sitagliptin M3 (Ether Glucuronide Conjugate Of A Hydroxylated Derivative) [periplasm] | several | - | - | -
STG_M3t2pp: Glucuronate transport in via proton symport Sitagliptin M3 (Ether Glucuronide Conjugate Of A Hydroxylated Derivative), periplasm... <Preview truncated at 128 characters> | proton [periplasm] + Sitagliptin M3 (Ether Glucuronide Conjugate Of A Hydroxylated Derivative) [periplasm] => proton [cytosol] + Sitagliptin M3 (Ether Glucuronide Conjugate Of A Hydroxylated Derivative) [cytosol] | several | - | - | -
STG_M4tex: Sitagliptin M4 (N-Carbomyl Glucuronide Conjugate) diffusion extracellular to periplasm | Sitagliptin M4 (N-Carbomyl Glucuronide Conjugate) [extracellular space] <=> Sitagliptin M4 (N-Carbomyl Glucuronide Conjugate) [periplasm] | several | - | - | -
STG_M4t2pp: Glucuronate transport in via proton symport Sitagliptin M4 (N-Carbomyl Glucuronide Conjugate), periplasmatic | proton [periplasm] + Sitagliptin M4 (N-Carbomyl Glucuronide Conjugate) [periplasm] => proton [cytosol] + Sitagliptin M4 (N-Carbomyl Glucuronide Conjugate) [cytosol] | several | - | - | -
STGtepp: beta-glucuronidase reaction product export Sitagliptin, periplasmatic | Sitagliptin [cytosol] => Sitagliptin [periplasm] | several | - | - | -
STGtex: Sitagliptin diffusion extracellular to periplasm | Sitagliptin [extracellular space] <=> Sitagliptin [periplasm] | several | - | - | -
STYStex: Stachyose diffusion extracellular to periplasm | Stachyose [extracellular space] <=> Stachyose [periplasm] | several | - | - | -
STYSabcpp: stachyose transport via ABC system (import), periplasmatic | ATP [cytosol] + Water [cytosol] + Stachyose [periplasm] => ADP [cytosol] + proton [cytosol] + hydrogenphosphate [cytosol] + Stachyose [cytosol] | several | - | - | -
SUCCtex: Succinate diffusion extracellular to periplasm | Succinate [extracellular space] <=> Succinate [periplasm] | several | - | - | -
SUCCt2rpp: succinate transport via proton symport, periplasmatic | proton [periplasm] + Succinate [periplasm] <=> proton [cytosol] + Succinate [cytosol] | several | - | - | -
SUCRtex: Sucrose diffusion extracellular to periplasm | Sucrose [extracellular space] <=> Sucrose [periplasm] | several | - | - | -
SUCRt2pp: sucrose transport in via proton symport, periplasmatic | proton [periplasm] + Sucrose [periplasm] => proton [cytosol] + Sucrose [cytosol] | several | - | - | -
S_4OH_WARF_GLCtex: S-4-Hydroxywarfarin Glucuronate diffusion extracellular to periplasm | S-4-Hydroxywarfarin Glucuronate [extracellular space] <=> S-4-Hydroxywarfarin Glucuronate [periplasm] | several | - | - | -
S_4OH_WARF_GLCt2pp: Glucuronate transport in via proton symport S-4-Hydroxywarfarin Glucuronate, periplasmatic | S-4-Hydroxywarfarin Glucuronate [periplasm] + proton [periplasm] => S-4-Hydroxywarfarin Glucuronate [cytosol] + proton [cytosol] | several | - | - | -
S_4OH_WARFtepp: beta-glucuronidase reaction product export S-4-Hydroxywarfarin, periplasmatic | S-4-Hydroxywarfarin [cytosol] => S-4-Hydroxywarfarin [periplasm] | several | - | - | -
S_4OH_WARFtex: S-4-Hydroxywarfarin diffusion extracellular to periplasm | S-4-Hydroxywarfarin [extracellular space] <=> S-4-Hydroxywarfarin [periplasm] | several | - | - | -
S_6OH_WARF_GLCtex: S-6-Hydroxywarfarin Glucuronate diffusion extracellular to periplasm | S-6-Hydroxywarfarin Glucuronate [extracellular space] <=> S-6-Hydroxywarfarin Glucuronate [periplasm] | several | - | - | -
S_6OH_WARF_GLCt2pp: Glucuronate transport in via proton symport S-6-Hydroxywarfarin Glucuronate, periplasmatic | S-6-Hydroxywarfarin Glucuronate [periplasm] + proton [periplasm] => S-6-Hydroxywarfarin Glucuronate [cytosol] + proton [cytosol] | several | - | - | -
S_6OH_WARFtepp: beta-glucuronidase reaction product export S-6-Hydroxywarfarin, periplasmatic | S-6-Hydroxywarfarin [cytosol] => S-6-Hydroxywarfarin [periplasm] | several | - | - | -
S_6OH_WARFtex: S-6-Hydroxywarfarin diffusion extracellular to periplasm | S-6-Hydroxywarfarin [extracellular space] <=> S-6-Hydroxywarfarin [periplasm] | several | - | - | -
TATtex: N-(2-Methyl-3-Chlorophenyl)-Anthranilic Acid diffusion extracellular to periplasm | N-(2-Methyl-3-Chlorophenyl)-Anthranilic Acid [extracellular space] <=> N-(2-Methyl-3-Chlorophenyl)-Anthranilic Acid [periplasm] | several | - | - | -
TATt2pp: Glucuronate transport in via proton symport N-(2-Methyl-3-Chlorophenyl)-Anthranilic Acid, periplasmatic | proton [periplasm] + N-(2-Methyl-3-Chlorophenyl)-Anthranilic Acid [periplasm] => proton [cytosol] + N-(2-Methyl-3-Chlorophenyl)-Anthranilic Acid [cytosol] | several | - | - | -
TAURtex: Taurine diffusion extracellular to periplasm | Taurine [extracellular space] <=> Taurine [periplasm] | several | - | - | -
TCHOLAtex: Taurocholate diffusion extracellular to periplasm | taurocholate [extracellular space] <=> taurocholate [periplasm] | several | - | - | -
TDCHOLAtex: taurochenodeoxycholate diffusion extracellular to periplasm | taurochenodeoxycholate [extracellular space] <=> taurochenodeoxycholate [periplasm] | several | - | - | -
TGZ_GLCtex: Troglitazone Glucuronide diffusion extracellular to periplasm | Troglitazone Glucuronide [extracellular space] <=> Troglitazone Glucuronide [periplasm] | several | - | - | -
TGZ_GLCt2pp: Glucuronate transport in via proton symport Troglitazone Glucuronide, periplasmatic | proton [periplasm] + Troglitazone Glucuronide [periplasm] => proton [cytosol] + Troglitazone Glucuronide [cytosol] | several | - | - | -
TGZtepp: beta-glucuronidase reaction product export Troglitazone, periplasmatic | Troglitazone [cytosol] => Troglitazone [periplasm] | several | - | - | -
TGZtex: Troglitazone diffusion extracellular to periplasm | Troglitazone [extracellular space] <=> Troglitazone [periplasm] | several | - | - | -
THSACMPtepp: beta-glucuronidase reaction product export thiomethyl-sulphoxide-conjugate-acetaminophen, periplasmatic | thiomethyl-sulphoxide-conjugate-acetaminophen [cytosol] => thiomethyl-sulphoxide-conjugate-acetaminophen [periplasm] | several | - | - | -
THSACMPtex: thiomethyl-sulphoxide-conjugate-acetaminophen diffusion extracellular to periplasm | thiomethyl-sulphoxide-conjugate-acetaminophen [extracellular space] <=> thiomethyl-sulphoxide-conjugate-acetaminophen [periplasm] | several | - | - | -
THYMDtex: Thymidine diffusion extracellular to periplasm | Thymidine [extracellular space] <=> Thymidine [periplasm] | several | - | - | -
THMDt2rpp: Thymidine Transport in via Proton Symport Reversible, periplasmatic | proton [periplasm] + Thymidine [periplasm] <=> proton [cytosol] + Thymidine [cytosol] | several | - | - | -
TLF_A_1Atepp: beta-glucuronidase reaction product export Tolfenamic Acid 1A, periplasmatic | Tolfenamic Acid 1A [cytosol] => Tolfenamic Acid 1A [periplasm] | several | - | - | -
TLF_A_1Atex: Tolfenamic Acid 1A diffusion extracellular to periplasm | Tolfenamic Acid 1A [extracellular space] <=> Tolfenamic Acid 1A [periplasm] | several | - | - | -
TLF_A_1Btepp: beta-glucuronidase reaction product export Tolfenamic Acid 1B, periplasmatic | Tolfenamic Acid 1B [cytosol] => Tolfenamic Acid 1B [periplasm] | several | - | - | -
TLF_A_1Btex: Tolfenamic Acid 1B diffusion extracellular to periplasm | Tolfenamic Acid 1B [extracellular space] <=> Tolfenamic Acid 1B [periplasm] | several | - | - | -
TLF_A_1Xtepp: beta-glucuronidase reaction product export Tolfenamic Acid 1X, periplasmatic | Tolfenamic Acid 1X [cytosol] => Tolfenamic Acid 1X [periplasm] | several | - | - | -
TLF_A_1Xtex: Tolfenamic Acid 1X diffusion extracellular to periplasm | Tolfenamic Acid 1X [extracellular space] <=> Tolfenamic Acid 1X [periplasm] | several | - | - | -
TLF_A_2Atepp: beta-glucuronidase reaction product export Tolfenamic Acid 2A, periplasmatic | Tolfenamic Acid 2A [cytosol] => Tolfenamic Acid 2A [periplasm] | several | - | - | -
TLF_A_2Atex: Tolfenamic Acid 2A diffusion extracellular to periplasm | Tolfenamic Acid 2A [extracellular space] <=> Tolfenamic Acid 2A [periplasm] | several | - | - | -
TLF_A_2tepp: beta-glucuronidase reaction product export Tolfenamic Acid 2, periplasmatic | Tolfenamic Acid 2 [cytosol] => Tolfenamic Acid 2 [periplasm] | several | - | - | -
TLF_A_2tex: Tolfenamic Acid 2 diffusion extracellular to periplasm | Tolfenamic Acid 2 [extracellular space] <=> Tolfenamic Acid 2 [periplasm] | several | - | - | -
TLF_A_3tepp: beta-glucuronidase reaction product export Tolfenamic Acid 3, periplasmatic | Tolfenamic Acid 3 [cytosol] => Tolfenamic Acid 3 [periplasm] | several | - | - | -
TLF_A_3tex: Tolfenamic Acid 3 diffusion extracellular to periplasm | Tolfenamic Acid 3 [extracellular space] <=> Tolfenamic Acid 3 [periplasm] | several | - | - | -
TLF_A_4tepp: beta-glucuronidase reaction product export Tolfenamic Acid 4, periplasmatic | Tolfenamic Acid 4 [cytosol] => Tolfenamic Acid 4 [periplasm] | several | - | - | -
TLF_A_4tex: Tolfenamic Acid 4 diffusion extracellular to periplasm | Tolfenamic Acid 4 [extracellular space] <=> Tolfenamic Acid 4 [periplasm] | several | - | - | -
TLF_A_M1tex: N-(2-Hydroxymethyl-3-Chlorophenyl)-Anthranilic Acid  diffusion extracellular to periplasm | N-(2-Hydroxymethyl-3-Chlorophenyl)-Anthranilic Acid [extracellular space] <=> N-(2-Hydroxymethyl-3-Chlorophenyl)-Anthranilic Acid [periplasm] | several | - | - | -
TLF_A_M1t2pp: Glucuronate transport in via proton symport N-(2-Hydroxymethyl-3-Chlorophenyl)-Anthranilic Acid, periplasmatic | proton [periplasm] + N-(2-Hydroxymethyl-3-Chlorophenyl)-Anthranilic Acid [periplasm] => proton [cytosol] + N-(2-Hydroxymethyl-3-Chlorophenyl)-Anthranilic Acid [cytosol] | several | - | - | -
TLF_A_M2tex: N-(2-Hydroxymethyl-3-Chloro-4-Hydroxyphenyl)-Anthranilic Acid  diffusion extracellular to periplasm | N-(2-Hydroxymethyl-3-Chloro-4-Hydroxyphenyl)-Anthranilic Acid [extracellular space] <=> N-(2-Hydroxymethyl-3-Chloro-4-Hydroxyphenyl)-Anthranilic Acid [periplasm] | several | - | - | -
TLF_A_M2t2pp: Glucuronate transport in via proton symport N-(2-Hydroxymethyl-3-Chloro-4-Hydroxyphenyl)-Anthranilic Acid, periplasmatic | proton [periplasm] + N-(2-Hydroxymethyl-3-Chloro-4-Hydroxyphenyl)-Anthranilic Acid [periplasm] => proton [cytosol] + N-(2-Hydroxymethyl-3-Chloro-4-Hydroxyphenyl)-Anthranilic Acid [cytosol] | several | - | - | -
TLF_A_M3tex: N-(2-Formyl-3-Chlorophenyl) Anthranilic Acid  diffusion extracellular to periplasm | N-(2-Formyl-3-Chlorophenyl) Anthranilic Acid [extracellular space] <=> N-(2-Formyl-3-Chlorophenyl) Anthranilic Acid [periplasm] | several | - | - | -
TLF_A_M3t2pp: Glucuronate transport in via proton symport N-(2-Formyl-3-Chlorophenyl) Anthranilic Acid, periplasmatic | proton [periplasm] + N-(2-Formyl-3-Chlorophenyl) Anthranilic Acid [periplasm] => proton [cytosol] + N-(2-Formyl-3-Chlorophenyl) Anthranilic Acid [cytosol] | several | - | - | -
TLF_A_M4Atex: Tolfenamic Acid M4A diffusion extracellular to periplasm | Tolfenamic Acid M4A [extracellular space] <=> Tolfenamic Acid M4A [periplasm] | several | - | - | -
TLF_A_M4At2pp: Glucuronate transport in via proton symport Tolfenamic Acid M4A, periplasmatic | proton [periplasm] + Tolfenamic Acid M4A [periplasm] => proton [cytosol] + Tolfenamic Acid M4A [cytosol] | several | - | - | -
TLF_A_M4tex: N-(2-Methyl-3- Chloro-4-Hydroxyphenyl)-Anthranilic Acid  diffusion extracellular to periplasm | N-(2-Methyl-3- Chloro-4-Hydroxyphenyl)-Anthranilic Acid [extracellular space] <=> N-(2-Methyl-3- Chloro-4-Hydroxyphenyl)-Anthranilic Acid [periplasm] | several | - | - | -
TLF_A_M4t2pp: Glucuronate transport in via proton symport N-(2-Methyl-3- Chloro-4-Hydroxyphenyl)-Anthranilic Acid, periplasmatic | proton [periplasm] + N-(2-Methyl-3- Chloro-4-Hydroxyphenyl)-Anthranilic Acid [periplasm] => proton [cytosol] + N-(2-Methyl-3- Chloro-4-Hydroxyphenyl)-Anthranilic Acid [cytosol] | several | - | - | -
TLF_A_M5Atex: Tolfenamic Acid M5A diffusion extracellular to periplasm | Tolfenamic Acid M5A [extracellular space] <=> Tolfenamic Acid M5A [periplasm] | several | - | - | -
TLF_A_M5At2pp: Glucuronate transport in via proton symport Tolfenamic Acid M5A, periplasmatic | proton [periplasm] + Tolfenamic Acid M5A [periplasm] => proton [cytosol] + Tolfenamic Acid M5A [cytosol] | several | - | - | -
TLF_A_M5Btex: Tolfenamic Acid M5B diffusion extracellular to periplasm | Tolfenamic Acid M5B [extracellular space] <=> Tolfenamic Acid M5B [periplasm] | several | - | - | -
TLF_A_M5Bt2pp: Glucuronate transport in via proton symport Tolfenamic Acid M5B, periplasmatic | proton [periplasm] + Tolfenamic Acid M5B [periplasm] => proton [cytosol] + Tolfenamic Acid M5B [cytosol] | several | - | - | -
TLF_A_M5tex: N-(2-Methyl-3-Chloro-5-Hydroxyphenyl)-Anthranilic Acid  diffusion extracellular to periplasm | N-(2-Methyl-3-Chloro-5-Hydroxyphenyl)-Anthranilic Acid [extracellular space] <=> N-(2-Methyl-3-Chloro-5-Hydroxyphenyl)-Anthranilic Acid [periplasm] | several | - | - | -
TLF_A_M5t2pp: Glucuronate transport in via proton symport N-(2-Methyl-3-Chloro-5-Hydroxyphenyl)-Anthranilic Acid, periplasmatic | proton [periplasm] + N-(2-Methyl-3-Chloro-5-Hydroxyphenyl)-Anthranilic Acid [periplasm] => proton [cytosol] + N-(2-Methyl-3-Chloro-5-Hydroxyphenyl)-Anthranilic Acid [cytosol] | several | - | - | -
TLF_A_M5tepp: beta-glucuronidase reaction product export N-(2-Methyl-3-Chloro-5-Hydroxyphenyl)-Anthranilic Acid, periplasmatic | N-(2-Methyl-3-Chloro-5-Hydroxyphenyl)-Anthranilic Acid [cytosol] => N-(2-Methyl-3-Chloro-5-Hydroxyphenyl)-Anthranilic Acid [periplasm] | several | - | - | -
TLF_A_M6tex: N-(2-Carboxy-3-Chlorophenyl)-Anthranilic Acid  diffusion extracellular to periplasm | N-(2-Carboxy-3-Chlorophenyl)-Anthranilic Acid [extracellular space] <=> N-(2-Carboxy-3-Chlorophenyl)-Anthranilic Acid [periplasm] | several | - | - | -
TLF_A_M6t2pp: Glucuronate transport in via proton symport N-(2-Carboxy-3-Chlorophenyl)-Anthranilic Acid, periplasmatic | proton [periplasm] + N-(2-Carboxy-3-Chlorophenyl)-Anthranilic Acid [periplasm] => proton [cytosol] + N-(2-Carboxy-3-Chlorophenyl)-Anthranilic Acid [cytosol] | several | - | - | -
TLF_A_M9tex: N-(2-Methyl-3-Chloro-4-Metoxyphenyl)-Anthranilic Acid  diffusion extracellular to periplasm | N-(2-Methyl-3-Chloro-4-Metoxyphenyl)-Anthranilic Acid [extracellular space] <=> N-(2-Methyl-3-Chloro-4-Metoxyphenyl)-Anthranilic Acid [periplasm] | several | - | - | -
TLF_A_M9t2pp: Glucuronate transport in via proton symport N-(2-Methyl-3-Chloro-4-Metoxyphenyl)-Anthranilic Acid, periplasmatic | proton [periplasm] + N-(2-Methyl-3-Chloro-4-Metoxyphenyl)-Anthranilic Acid [periplasm] => proton [cytosol] + N-(2-Methyl-3-Chloro-4-Metoxyphenyl)-Anthranilic Acid [cytosol] | several | - | - | -
TLF_Atepp: beta-glucuronidase reaction product export Tolfenamic Acid, periplasmatic | Tolfenamic Acid [cytosol] => Tolfenamic Acid [periplasm] | several | - | - | -
TLF_Atex: Tolfenamic Acid diffusion extracellular to periplasm | Tolfenamic Acid [extracellular space] <=> Tolfenamic Acid [periplasm] | several | - | - | -
TLMS_GLCtex: Telmisartan Glucuronide diffusion extracellular to periplasm | Telmisartan Glucuronide [extracellular space] <=> Telmisartan Glucuronide [periplasm] | several | - | - | -
TLMS_GLCt2pp: Glucuronate transport in via proton symport Telmisartan Glucuronide, periplasmatic | proton [periplasm] + Telmisartan Glucuronide [periplasm] => proton [cytosol] + Telmisartan Glucuronide [cytosol] | several | - | - | -
TLMStepp: beta-glucuronidase reaction product export Telmisartan, periplasmatic | Telmisartan [cytosol] => Telmisartan [periplasm] | several | - | - | -
TLMStex: Telmisartan diffusion extracellular to periplasm | Telmisartan [extracellular space] <=> Telmisartan [periplasm] | several | - | - | -
TMACMPtepp: beta-glucuronidase reaction product export thiomethyl-conjugate-acetaminophen, periplasmatic | thiomethyl-conjugate-acetaminophen [cytosol] => thiomethyl-conjugate-acetaminophen [periplasm] | several | - | - | -
TMACMPtex: thiomethyl-conjugate-acetaminophen diffusion extracellular to periplasm | thiomethyl-conjugate-acetaminophen [extracellular space] <=> thiomethyl-conjugate-acetaminophen [periplasm] | several | - | - | -
TOLCP_AC_GLCtex: Tolcapone N-Acetyl Amino Glucuronide diffusion extracellular to periplasm | Tolcapone N-Acetyl Amino Glucuronide [extracellular space] <=> Tolcapone N-Acetyl Amino Glucuronide [periplasm] | several | - | - | -
TOLCP_AC_GLCt2pp: Glucuronate transport in via proton symport Tolcapone N-Acetyl Amino Glucuronide, periplasmatic | proton [periplasm] + Tolcapone N-Acetyl Amino Glucuronide [periplasm] => proton [cytosol] + Tolcapone N-Acetyl Amino Glucuronide [cytosol] | several | - | - | -
TOLCP_ACtepp: beta-glucuronidase reaction product export Tolcapone N-Acetyl Amino Metabolite, periplasmatic | Tolcapone N-Acetyl Amino Metabolite [cytosol] => Tolcapone N-Acetyl Amino Metabolite [periplasm] | several | - | - | -
TOLCP_ACtex: Tolcapone N-Acetyl Amino Metabolite diffusion extracellular to periplasm | Tolcapone N-Acetyl Amino Metabolite [extracellular space] <=> Tolcapone N-Acetyl Amino Metabolite [periplasm] | several | - | - | -
TOLCP_AM_GLCtex: Tolcapone Amine Glucuronide diffusion extracellular to periplasm | Tolcapone Amine Glucuronide [extracellular space] <=> Tolcapone Amine Glucuronide [periplasm] | several | - | - | -
TOLCP_AM_GLCt2pp: Glucuronate transport in via proton symport Tolcapone Amine Glucuronide, periplasmatic | proton [periplasm] + Tolcapone Amine Glucuronide [periplasm] => proton [cytosol] + Tolcapone Amine Glucuronide [cytosol] | several | - | - | -
TOLCP_AMtepp: beta-glucuronidase reaction product export Tolcapone Amine Derivative, periplasmatic | Tolcapone Amine Derivative [cytosol] => Tolcapone Amine Derivative [periplasm] | several | - | - | -
TOLCP_AMtex: Tolcapone Amine Derivative diffusion extracellular to periplasm | Tolcapone Amine Derivative [extracellular space] <=> Tolcapone Amine Derivative [periplasm] | several | - | - | -
TOLCP_GLCtex: Tolcapone 3-Beta-D-Glucuronide diffusion extracellular to periplasm | Tolcapone 3-Beta-D-Glucuronide [extracellular space] <=> Tolcapone 3-Beta-D-Glucuronide [periplasm] | several | - | - | -
TOLCP_GLCt2pp: Glucuronate transport in via proton symport Tolcapone 3-Beta-D-Glucuronide, periplasmatic | proton [periplasm] + Tolcapone 3-Beta-D-Glucuronide [periplasm] => proton [cytosol] + Tolcapone 3-Beta-D-Glucuronide [cytosol] | several | - | - | -
TOLCPtepp: beta-glucuronidase reaction product export Tolcapone?Ñ?è, periplasmatic | Tolcapone [cytosol] => Tolcapone [periplasm] | several | - | - | -
TOLCPtex: Tolcapone?Ñ?è diffusion extracellular to periplasm | Tolcapone [extracellular space] <=> Tolcapone [periplasm] | several | - | - | -
TPNOHtepp: beta-glucuronidase reaction product export Tempol Hydroxylamine, periplasmatic | Tempol Hydroxylamine [cytosol] => Tempol Hydroxylamine [periplasm] | several | - | - | -
TPNOHtex: Tempol Hydroxylamine diffusion extracellular to periplasm | Tempol Hydroxylamine [extracellular space] <=> Tempol Hydroxylamine [periplasm] | several | - | - | -
TPNO_1GLC_4Gtex: Tempol 1-O-Glucuronide And 4-O-Glucoside diffusion extracellular to periplasm | Tempol 1-O-Glucuronide And 4-O-Glucoside [extracellular space] <=> Tempol 1-O-Glucuronide And 4-O-Glucoside [periplasm] | several | - | - | -
TPNO_1GLC_4Gt2pp: Glucuronate transport in via proton symport Tempol 1-O-Glucuronide And 4-O-Glucoside, periplasmatic | proton [periplasm] + Tempol 1-O-Glucuronide And 4-O-Glucoside [periplasm] => proton [cytosol] + Tempol 1-O-Glucuronide And 4-O-Glucoside [cytosol] | several | - | - | -
TPNO_4GLCtex: Tempol 4-O-Glucuronide diffusion extracellular to periplasm | Tempol 4-O-Glucuronide [extracellular space] <=> Tempol 4-O-Glucuronide [periplasm] | several | - | - | -
TPNO_4GLCt2pp: Glucuronate transport in via proton symport Tempol 4-O-Glucuronide, periplasmatic | proton [periplasm] + Tempol 4-O-Glucuronide [periplasm] => proton [cytosol] + Tempol 4-O-Glucuronide [cytosol] | several | - | - | -
TPNO_4Gtepp: beta-glucuronidase reaction product export Tempol 4-O-Glucoside, periplasmatic | Tempol 4-O-Glucoside [cytosol] => Tempol 4-O-Glucoside [periplasm] | several | - | - | -
TPNO_4Gtex: Tempol 4-O-Glucoside diffusion extracellular to periplasm | Tempol 4-O-Glucoside [extracellular space] <=> Tempol 4-O-Glucoside [periplasm] | several | - | - | -
TRP_Ltex: L-tryptophan diffusion extracellular to periplasm | L-tryptophan [extracellular space] <=> L-tryptophan [periplasm] | several | - | - | -
TRPt2rpp: L-tryptophan reversible transport via proton symport, periplasmatic | proton [periplasm] + L-tryptophan [periplasm] <=> proton [cytosol] + L-tryptophan [cytosol] | several | - | - | -
TSACMGLUCtex: thiomethyl-sulphoxide-acetaminophen-glucuronide diffusion extracellular to periplasm | thiomethyl-sulphoxide-acetaminophen-glucuronide [extracellular space] <=> thiomethyl-sulphoxide-acetaminophen-glucuronide [periplasm] | several | - | - | -
TSACMGLUCt2pp: Glucuronate transport in via proton symport thiomethyl-sulphoxide-acetaminophen-glucuronide, periplasmatic | proton [periplasm] + thiomethyl-sulphoxide-acetaminophen-glucuronide [periplasm] => proton [cytosol] + thiomethyl-sulphoxide-acetaminophen-glucuronide [cytosol] | several | - | - | -
URAtex: uracil diffusion extracellular to periplasm | uracil [extracellular space] <=> uracil [periplasm] | several | - | - | -
URAt2pp: uracil transport in via proton symport, periplasmatic | proton [periplasm] + uracil [periplasm] => proton [cytosol] + uracil [cytosol] | several | - | - | -
URItex: Uridine diffusion extracellular to periplasm | Uridine [extracellular space] <=> Uridine [periplasm] | several | - | - | -
URIt2rpp: Uridine Transport in via Proton Symport Reversible, periplasmatic | proton [periplasm] + Uridine [periplasm] <=> proton [cytosol] + Uridine [cytosol] | several | - | - | -
VAL_Ltex: L-valine diffusion extracellular to periplasm | L-valine [extracellular space] <=> L-valine [periplasm] | several | - | - | -
VALt2rpp: L-valine reversible transport via proton symport, periplasmatic | proton [periplasm] + L-valine [periplasm] <=> proton [cytosol] + L-valine [cytosol] | several | - | - | -
XYLANtex: Oat spelt xylan, MW 79200 (DOI: 10.1002/masy.200551405) = 528 xyl_D diffusion extracellular to periplasm | Oat spelt xylan [extracellular space] <=> Oat spelt xylan [periplasm] | several | - | - | -
XYL_Dtex: aldehydo-D-xylose diffusion extracellular to periplasm | aldehydo-D-xylose [extracellular space] <=> aldehydo-D-xylose [periplasm] | several | - | - | -
XYLabcpp: D-xylose transport via ABC system, periplasmatic | ATP [cytosol] + Water [cytosol] + aldehydo-D-xylose [periplasm] => ADP [cytosol] + proton [cytosol] + hydrogenphosphate [cytosol] + aldehydo-D-xylose [cytosol] | several | - | - | -
XYLtpp: D-Xylose Reversible Transport, periplasmatic | aldehydo-D-xylose [periplasm] <=> aldehydo-D-xylose [cytosol] | several | - | - | -
ZN2tex: Zinc diffusion extracellular to periplasm | Zinc [extracellular space] <=> Zinc [periplasm] | several | - | - | -
ZNabcpp: zinc transport via ABC system, periplasmatic | ATP [cytosol] + Water [cytosol] + Zinc [periplasm] => ADP [cytosol] + proton [cytosol] + hydrogenphosphate [cytosol] + Zinc [cytosol] | several | 3.6.3.5 | - | -